Chorismate biosynthesis in Neolewinella litorea

Class: Metabolic intermediate biosynthesis. Proteins placed by automatic annotation (unreviewed entries).

Sub-pathway: chorismate from D-erythrose 4-phosphate and phosphoenolpyruvate
Step 3 of 7: 3-dehydroquinate dehydratase (EC 4.2.1.10). Genes: aroQ (E4021_14520, A0A4S4NEE4)
  3-dehydroquinate = 3-dehydroshikimate + H2O [RHEA:21096]
Step 5 of 7: shikimate kinase (EC 2.7.1.71). Genes: aroK (E4021_01830, A0A4S4NND9)
  shikimate + ATP = 3-phosphoshikimate + ADP + H(+) [RHEA:13121]
Step 6 of 7: 3-phosphoshikimate 1-carboxyvinyltransferase (EC 2.5.1.19). Genes: E4021_11365 (A0A4S4NKK8)
  3-phosphoshikimate + phosphoenolpyruvate = 5-O-(1-carboxyvinyl)-3-phosphoshikimate + phosphate [RHEA:21256]
Step 7 of 7: chorismate synthase (EC 4.2.3.5). Genes: aroC (E4021_08885, A0A4S4NIY5)
  5-O-(1-carboxyvinyl)-3-phosphoshikimate = chorismate + phosphate [RHEA:21020]
